Trehalose Biosynthesis I (SMP0496718)

Organism: Yersinia frederiksenii ATCC 33641
Category: Metabolite Pathway / Metabolic
Propagated by homology from SMP0002100

Description:
Trehalose is a disaccharide made of two glucose molecules that can be used as a store of energy, as well as water retention and protection from freezing at low temperatures. In this pathway, glucose-6-phosphate from the galactose metabolism pathway combines with uridine diphosphate glucose to form alpha,alpha-trehalose 6-phosphate, as well as uridine 5’-diphosphate and a hydrogen ion as byroducts in a reaction catalyzed by alpha,alpha-trehalose-phosphate synthase [UDP-forming]. Following this, alpha,alpha-trehalose 6-phosphate is converted to alpha,alpha-trehalose following the hydrolytic cleavage of its phosphate group by trehalose-phosphate phosphatase. Alpha,alpha-trehalose can then function as energy stores until it is broken down as a part of the trehalose degradation pathway when needed.

Compounds and other labels in the diagram:
Glucose 6-phosphate; Hydrogen Ion; Magnesium; Phosphate; Trehalose; Uridine 5'-diphosphate; Uridine diphosphate glucose; Water; α,α-trehalose; α,α-Trehalose 6-phosphate